LOC104816664 targets
Tarenaya hassleriana, PlantRegMap

Product: protein REVEILLE 8-like
Method: promoter scan with the factor's binding motif, no further support

Genes with the motif in their promoter (732):
LOC104818419, LOC104822409, LOC104816458, LOC104825069, LOC104810334, LOC104813218, LOC104816288, LOC104812354, LOC104798685, LOC104823602, LOC104819740, LOC104807097, LOC104807792, LOC104800168, LOC104798551, LOC104819549, LOC104801239, LOC104814510, LOC104818609, LOC104806871, LOC104801047, LOC104819738, LOC104821657, LOC104811774, LOC104803753,
LOC104802257, LOC104823434, LOC104823143, LOC104818774, LOC104809208, LOC104809989, LOC104808379, LOC104799705, LOC104817683, LOC104820770, LOC104804540, LOC104805103, LOC104808994, LOC104813182, LOC104807015, LOC104820722, LOC104804643, LOC104804718, LOC104819114, LOC104802859, LOC104806767, LOC104815983, LOC104809435, LOC104822048, LOC104803944,
LOC104826973, LOC104826855, LOC104814224, LOC104821684, LOC104805403, LOC104823179, LOC104799341, LOC104809491, LOC104815454, LOC104825106, LOC104813641, LOC104820904, LOC104805749, LOC104823338, LOC104804942, LOC104824450, LOC104826586, LOC104815316, LOC104807031, LOC104810558, LOC104819915, LOC104814253, LOC104813575, LOC104811073, LOC104820858,
LOC104804943, LOC104819031, LOC104827511, LOC104816511, LOC104819020, LOC104815436, LOC104810211, LOC104804885, LOC104802089, LOC104811365, LOC104802922, LOC104821451, LOC104805695, LOC104804572, LOC104817029, LOC104814783, LOC104803008, LOC104811944, LOC104826649, LOC104801277, LOC104811468, LOC104800324, LOC104815116, LOC104800676, LOC104801764,
LOC104811264, LOC104825511, LOC104817652, LOC104812667, LOC104811830, LOC104819801, LOC104827339, LOC104806597, LOC104807237, LOC104807697, LOC104816052, LOC104810214, LOC104826928, LOC104824292, LOC104823089, LOC104803005, LOC104812313, LOC104818226, LOC104812367, LOC104816872, LOC104802622, LOC104821658, LOC104813814, LOC104822055, LOC104825963,
LOC104815343, LOC104827316, LOC104825462, LOC104807741, LOC104810324, LOC104814448, LOC104805757, LOC104826789, LOC104805113, LOC104802660, LOC104825405, LOC104819628, LOC104818375, LOC104827163, LOC104824617, LOC104819791, LOC104816585, LOC104820147, LOC104820305, LOC104805335, LOC104819539, LOC104822962, LOC104805152, LOC104800831, LOC104816703,
LOC104798937, LOC104822345, LOC104812105, LOC104814191, LOC104815941, LOC104805891, LOC104807954, LOC104800075, LOC104822433, LOC104805922, LOC104815099, LOC104824716, LOC104798784, LOC104800504, LOC104825593, LOC104800599, LOC104813795, LOC104812678, LOC104809699, LOC104816378, LOC104800414, LOC104819898, LOC104808939, LOC104808718, LOC104808923,
LOC104813012, LOC104814846, LOC104810534, LOC104820317, LOC104805661, LOC104818572, LOC104804557, LOC104816110, LOC104820495, LOC104803573, LOC104803266, LOC104799191, LOC104825018, LOC104801845, LOC104801763, LOC104798713, LOC104802729, LOC104819786, TRNAI-UAU, LOC104815004, LOC104818629, LOC104802198, LOC104817926, LOC104827342, LOC104798636,
LOC104810128, LOC104817872, LOC104804012, LOC104823812, LOC104825187, LOC104827574, LOC104814171, LOC104820410, LOC104816013, LOC104823887, LOC104799868, LOC104802353, LOC104808277, LOC104815047, LOC104810796, LOC104823180, LOC104807389, LOC104805920, LOC104812541, LOC104825057, LOC104806920, LOC104819503, LOC104798396, LOC104825049, LOC104812429,
LOC104801070, LOC104802410, LOC104813487, LOC104805886, LOC104808399, LOC104818374, LOC104824062, LOC104817979, LOC104814786, LOC104821061, LOC104819561, LOC104800200, LOC104799790, LOC104811714, LOC104801276, LOC104804150, LOC104800500, LOC104819048, LOC104820701, LOC104812978, LOC104821574, LOC104818970, LOC104812594, LOC104823993, LOC104814453,
LOC104811242, LOC104826514, LOC104805791, LOC104809271, LOC104824438, LOC104820523, LOC104817989, LOC104801238, LOC104816033, LOC104819483, LOC104811266, LOC104820310, LOC104817488, LOC104815254, LOC104817709, LOC104819019, LOC104802617, LOC104801411, LOC104822824, LOC104811284, LOC104824762, LOC104823247, LOC104798752, LOC104818399, LOC104823569,
LOC104822707, LOC104823142, LOC104810501, LOC104811014, LOC104807398, LOC104823014, LOC104823958, LOC104800848, LOC104811156, LOC104805144, LOC104819060, LOC104810897, LOC104814628, LOC104802342, LOC104822103, LOC104824086, LOC104816562, LOC104806777, LOC104800029, LOC104826601, LOC104826803, LOC104801886, LOC104806593, LOC104802282, LOC104825959,
LOC104819507, LOC104807698, LOC104804394, LOC104809110, LOC104817325, LOC104810864, LOC104818382, LOC104814136, LOC104800163, LOC104800048, TRNAC-GCA, LOC104815329, LOC104807109, LOC104815942, LOC104821885, LOC104800144, LOC104820028, LOC104823118, LOC104824180, LOC104812163, LOC104807634, LOC104824290, LOC104800241, LOC104825773, LOC104813838,
LOC104813048, LOC104810527, LOC104806827, LOC104819395, LOC104806921, LOC104803838, LOC104815322, LOC104813632, LOC104802678, LOC104812305, LOC104798512, LOC104819608, LOC104802751, LOC104809524, LOC104803195, LOC104823968, LOC104827644, LOC104806795, LOC104813716, LOC104824028, LOC104827202, LOC104818180, LOC104819032, LOC104802592, LOC104826120,
LOC104825527, LOC104809237, LOC104803336, LOC104800875, LOC104817835, LOC104805421, LOC104811119, LOC104813095, LOC104809896, LOC104801789, LOC104809327, LOC104806944, LOC104823875, LOC104803572, LOC104810875, LOC104816771, LOC104809754, LOC104817932, LOC104825082, LOC104798909, LOC104803802, LOC104807943, LOC104808529, LOC104800478, LOC104816485,
LOC104819578, LOC104803919, LOC104827273, LOC104810762, LOC104799332, LOC104812605, LOC104804886, LOC104802773, LOC104823936, LOC104822859, LOC104805882, LOC104799491, LOC104807896, LOC104823655, LOC104813949, LOC104814551, LOC104819327, LOC104821828, LOC104806778, LOC104807482, LOC104824354, LOC104823514, LOC104821071, LOC104825142, LOC104819033,
LOC104813105, LOC104822913, LOC104806781, LOC104823841, LOC104799915, LOC104799680, LOC104799141, LOC104816380, LOC104817628, LOC104804651, LOC104804157, LOC104807944, LOC104803668, LOC104820081, LOC104820318, LOC104803133, LOC104812339, LOC104805151, LOC104802902, LOC104819505, LOC104811848, LOC104812782, LOC104817931, LOC104815733, LOC104821050,
LOC104821491, LOC104806802, LOC104823137, LOC104817878, LOC104826901, LOC104816372, LOC104798571, LOC104805432, LOC104808924, LOC104804477, LOC104802927, LOC104826773, LOC104819884, LOC104807623, LOC104816832, LOC104815044, LOC104808616, LOC104825902, LOC104803226, LOC104823195, LOC104804027, LOC104803718, LOC104827276, LOC104809740, LOC104802794,
LOC104813876, LOC104827364, LOC104800876, LOC104820029, LOC104818200, LOC104816322, LOC104800249, LOC104800544, LOC104805758, LOC104802742, LOC104807587, LOC104813760, LOC104805315, LOC104805689, LOC104806863, LOC104800674, LOC104801814, LOC104815045, LOC104812868, LOC104815622, LOC104803769, LOC104821539, LOC104806663, LOC104825497, LOC104815783,
LOC104815818, LOC104811116, LOC104803390, LOC104826158, LOC104823813, LOC104825576, LOC104824968, LOC104813137, LOC104809283, LOC104803650, LOC104813751, LOC104822921, LOC104810763, LOC104814206, LOC104798333, LOC104806541, LOC104826909, LOC104808993, LOC104816584, LOC104814012, LOC104800217, LOC104804928, LOC104804356, LOC104810625, LOC104808630,
LOC104809280, LOC104819993, LOC104804026, LOC104800447, LOC104816622, LOC104807891, LOC104807344, LOC104819660, LOC104802996, LOC104799516, LOC104805424, LOC104810424, LOC104806360, LOC104818773, LOC104808524, LOC104824699, LOC104817857, LOC104811939, LOC104799375, LOC104816311, LOC104810510, LOC104819812, LOC104822146, LOC104801612, LOC104814299,
LOC104810612, LOC104819529, LOC104799216, LOC104799565, LOC104820295, LOC104820452, LOC104803049, LOC104825379, LOC104806194, LOC104798569, LOC104798950, LOC104810545, LOC104813684, LOC104802864, LOC104821875, LOC104807154, LOC104814633, LOC104811359, LOC104822654, LOC104807641, LOC104818680, LOC104814388, LOC104815293, LOC104801493, LOC104824776,
LOC104821443, LOC104827274, LOC104827044, LOC104819413, LOC104819222, LOC104802756, LOC104802633, LOC104808772, LOC104811075, LOC104820804, LOC104813435, LOC104812597, LOC104802452, LOC104810479, LOC104804011, LOC104811982, LOC104813150, LOC104821328, LOC104813655, LOC104805764, LOC104817039, LOC104809391, LOC104799871, LOC104827408, LOC104823922,
LOC104820661, LOC104801339, LOC104820490, LOC104823046, LOC104801782, LOC104800235, LOC104810018, LOC104803907, LOC104823099, LOC104806297, LOC104812638, LOC104801013, LOC104825920, LOC104799036, LOC104817787, LOC104800251, LOC104807855, LOC104810830, LOC104827367, LOC104811129, LOC104799326, LOC104820221, LOC104799827, LOC104800159, LOC104805422,
LOC104815342, LOC104814880, LOC104803943, LOC104825180, LOC104817027, LOC104826367, LOC104799631, LOC104802978, LOC104827100, LOC104807779, LOC104816529, LOC104822123, LOC104813766, LOC104827420, LOC104811657, LOC104809658, LOC104802883, LOC104820527, LOC104823413, LOC104799060, LOC104818165, LOC104816532, LOC104806956, LOC104799467, LOC104816572,
LOC104818871, LOC104801893, LOC104803000, LOC104821196, LOC104804112, LOC104811209, LOC104801919, LOC104814131, LOC104812301, LOC104801340, TRNAT-AGU, LOC104804270, LOC104817434, LOC104823885, LOC104809965, LOC104822327, LOC104827412, LOC104801484, LOC104816190, LOC104818181, LOC104821628, LOC104816533, LOC104820345, LOC104808391, LOC104801998,
LOC104807186, LOC104805975, LOC104816777, LOC104821856, LOC104804225, LOC104813281, LOC104822034, LOC104818607, LOC104826745, LOC104802752, LOC104813483, LOC104825472, LOC104817437, LOC104803783, LOC104822187, LOC104820634, LOC104807840, LOC104823022, LOC104824510, LOC104818611, LOC104814017, LOC104813968, LOC104815591, LOC104799833, TRNAR-UCG,
LOC104799367, LOC104815294, LOC104810312, LOC104821756, LOC104827642, LOC104819796, LOC104816494, LOC104809898, LOC104822407, LOC104826755, LOC104818954, LOC104815308, LOC104811949, LOC104815104, LOC104803844, LOC104800370, LOC104815474, LOC104824624, LOC104820746, LOC104809936, LOC104818770, LOC104822405, LOC104818605, LOC104800196, LOC104826121,
LOC104815359, LOC104801535, LOC104825487, LOC104799096, LOC104802303, LOC104814575, LOC104816839, LOC104814529, LOC104808205, LOC104819642, LOC104806641, LOC104810512, LOC104806080, LOC104821939, LOC104800448, LOC104818769, LOC104802952, LOC104807058, LOC104816817, LOC104798447, LOC104817369, LOC104808228, LOC104827281, LOC104822274, LOC104807915,
LOC104805445, LOC104814838, LOC104827496, LOC104799053, LOC104813072, LOC104805419, LOC104806045
